One subsystem of Gut microbiome atlas model msp_0533, a genome-scale metabolic model of unclassified Roseburia (metagenomic species pangenome msp_0533): 11 reactions.
The model file names no subsystems; reactions are grouped by the subsystem or pathway that their identifiers have in BiGG, VMH, KEGG or MetaCyc, so a group may be only a fragment of its pathway.

- NH3 + Doxifluridine -> H2O + H+ + 5'-Deoxy-5-fluorocytidine in the cytosol. 5'-deoxy-5-fluorocytidine aminohydrolase (EC 3.5.4.5), no gene assigned.
- Ribose 1-phosphate + 5-FU <-> Phosphate + H+ + 5-Fluorouridine in the cytosol. 5-fluorouridine:phosphate alpha-D-ribosyltransferase (EC 2.4.2.3), no gene assigned.
- ATP + 5-Fluorouridine <-> ADP + 5-Fluorouridine monophosphate in the cytosol. ATP:5-fluorouridine 5'-phosphotransferase (EC 2.7.1.48), no gene assigned.
- PRPP + 5-FU -> PPi + 5-Fluorouridine monophosphate in the cytosol. 5-fluorouridine monophosphate:diphosphate (EC 2.4.2.10), no gene assigned.
- ATP + Floxuridine -> ADP + 5-Fluorodeoxyuridine monophosphate in the cytosol. ATP:5-fluorodeoxyuridine 5'-phosphotransferase (EC 2.7.1.21), no gene assigned.
- PRPP + Mercaptopurine <-> PPi + 6-Thioinosine 5'-monophosphate in the cytosol. 6-thioinosine 5'-monophosphate:diphosphate (EC 2.4.2.8), no gene assigned.
- H2O + NAD + 6-Thioinosine 5'-monophosphate <-> NADH + H+ + 6-Thioxanthine 5'-monophosphate in the cytosol. 6-thioinosine 5'-monophosphate:NAD+ oxidoreductase (EC 1.1.1.205), no gene assigned.
- PRPP + 6-Methylmercaptopurine -> PPi + 6-Methylthioinosine-5'-monophosphate in the cytosol. 6-methylthiopurine 5'-monophosphate ribonucleotide:diphosphate (EC 2.4.2.8), no gene assigned.
- PRPP + Thioguanine <-> PPi + 6-Thioguanosine monophosphate in the cytosol. 6-thioguanosine monophosphate:diphosphate (EC 2.4.2.8), no gene assigned.
- PPi + AMP + L-Glutamate + H+ + 6-Thioguanosine monophosphate -> H2O + ATP + L-Glutamine + 6-Thioxanthine 5'-monophosphate in the cytosol. 6-thioxanthine 5'-monophosphate:L-glutamine amido-ligase (EC 6.3.5.2), no gene assigned.
- H2O + SN-38G -> Glucuronate + SN-38 in the cytosol. SN38 glucuronide glucuronosohydrolase (EC 3.2.1.31), no gene assigned.

Subsystem: Drug metabolism - other enzymes